Organism: Aurantiacibacter arachoides. Proteins placed by automatic annotation (unreviewed entries).

Sub-pathway: heme A from heme O
Step 1 of 1: heme a synthase (EC 1.17.99.9). Genes: ctaA (GRI62_13505, A0A845A3B8)
  Fe(II)-heme o + 2 A + H2O = Fe(II)-heme a + 2 AH2 [RHEA:63388]

Pathway: heme A biosynthesis (porphyrin-containing compound metabolism) in Aurantiacibacter arachoides.
